Organism: Microbulbifer agarilyticus. Proteins placed by automatic annotation (unreviewed entries).

Sub-pathway: precorrin-2 from uroporphyrinogen III
Step 1 of 1: uroporphyrinogen-III C-methyltransferase (EC 2.1.1.107); precorrin-2 dehydrogenase (EC 1.3.1.76); sirohydrochlorin ferrochelatase (EC 4.99.1.4). Genes: cysG (Mag101_08570, A0A1Q2M4N7)
  uroporphyrinogen III + 2 S-adenosyl-L-methionine = precorrin-2 + 2 S-adenosyl-L-homocysteine + H(+) [RHEA:32459]
  precorrin-2 + NAD(+) = sirohydrochlorin + NADH + 2 H(+) [RHEA:15613]
  siroheme + 2 H(+) = sirohydrochlorin + Fe(2+) [RHEA:24360]

Pathway: siroheme biosynthesis (porphyrin-containing compound metabolism) in Microbulbifer agarilyticus.
